A KEGG organism pathway
Organism: Mycobacterium shottsii (Prokaryotes > Bacteria > Actinomycetota > Mycobacterium)
Projected from a reference pathway through KEGG orthologs, so not all of it need apply to this organism.

Reaction sequence 1:
Step 1: L-Aspartate => Iminoaspartate. L-Aspartate + Oxygen <=> Iminoaspartate + Hydrogen peroxide (R00481, EC 1.4.3.16). Catalysed by L-aspartate oxidase: nadB (MSHO_36140).
Step 2: Iminoaspartate => Quinolinate. Quinolinate + 2 H2O + Orthophosphate <=> Iminoaspartate + Glycerone phosphate (R04292, EC 2.5.1.72). Catalysed by quinolinate synthase: nadA (MSHO_36130).
Step 3: Quinolinate => Nicotinate D-ribonucleotide. Nicotinate D-ribonucleotide + Diphosphate + CO2 <=> Quinolinate + 5-Phospho-alpha-D-ribose 1-diphosphate (R03348, EC 2.4.2.19). Catalysed by nicotinate-nucleotide pyrophosphorylase (carboxylating): nadC (MSHO_36150).
Step 4: Nicotinate D-ribonucleotide <=> Deamino-NAD+. ATP + Nicotinate D-ribonucleotide <=> Diphosphate + Deamino-NAD+ (R03005, EC 2.7.7.1, 2.7.7.18). Catalysed by nicotinate-nucleotide adenylyltransferase: nadD (MSHO_31890); HTH-type transcriptional regulator, transcriptional repressor of NAD biosynthesis genes: MSHO_44860.
Step 5: Deamino-NAD+ => NAD+. ATP + Deamino-NAD+ + L-Glutamine + H2O <=> AMP + Diphosphate + NAD+ + L-Glutamate (R00257, EC 6.3.5.1). Catalysed by NAD+ synthase (glutamine-hydrolysing): nadE (MSHO_31750).

Further reactions:
Maleic acid <=> Fumarate (R01087, EC 5.2.1.1). Catalysed by maleate isomerase: maiA (MSHO_48060).
Succinate semialdehyde => Succinate. Succinate semialdehyde + NAD+ + H2O <=> Succinate + NADH + H+ (R00713, EC 1.2.1.16). Catalysed by succinate-semialdehyde dehydrogenase / glutarate-semialdehyde dehydrogenase: gabD1 (MSHO_18990), MSHO_38490.
Succinate semialdehyde => Succinate. Succinate semialdehyde + NADP+ + H2O <=> Succinate + NADPH + H+ (R00714, EC 1.2.1.16, 1.2.1.79). Catalysed by succinate-semialdehyde dehydrogenase / glutarate-semialdehyde dehydrogenase: gabD1, MSHO_38490.
Nicotinate D-ribonucleotide <=> Nicotinate. Nicotinate D-ribonucleotide + Diphosphate + ADP + Orthophosphate <=> Nicotinate + 5-Phospho-alpha-D-ribose 1-diphosphate + ATP + H2O + H+ (R01724, EC 6.3.4.21). Catalysed by nicotinate phosphoribosyltransferase: pncB1 (MSHO_00550).
Nicotinate D-ribonucleoside <=> Nicotinate. Nicotinate D-ribonucleoside + Orthophosphate <=> Nicotinate + alpha-D-Ribose 1-phosphate + H+ (R02295, EC 2.4.2.1). Catalysed by purine-nucleoside phosphorylase: punA (MSHO_61070).
Deamino-NAD+ => Nicotinate D-ribonucleotide. Deamino-NAD+ + H2O <=> AMP + Nicotinate D-ribonucleotide (R03004, EC 3.6.1.22, 3.6.1.9). Catalysed by NAD+ diphosphatase: nudC (MSHO_59420); nucleoside triphosphate diphosphatase: mazG (MSHO_02530), MSHO_56620.
Nicotinamide => Nicotinate. Nicotinamide + H2O <=> Nicotinate + Ammonia (R01268, EC 3.5.1.19). Catalysed by nicotinamidase/pyrazinamidase: pncA (MSHO_44380).
NAD+ => Nicotinamide D-ribonucleotide. NAD+ + H2O <=> AMP + Nicotinamide D-ribonucleotide (R00103, EC 3.6.1.22, 3.6.1.9). Catalysed by NAD+ diphosphatase: nudC; nucleoside triphosphate diphosphatase: mazG, MSHO_56620.
Nicotinamide D-ribonucleotide <=> NAD+. ATP + Nicotinamide D-ribonucleotide <=> Diphosphate + NAD+ (R00137, EC 2.7.7.1, 2.7.7.18). Catalysed by nicotinate-nucleotide adenylyltransferase: nadD; HTH-type transcriptional regulator, transcriptional repressor of NAD biosynthesis genes: MSHO_44860.
NAD+ => NADP+. ATP + NAD+ <=> ADP + NADP+ (R00104, EC 2.7.1.23). Catalysed by NAD+ kinase: ppnK (MSHO_37760).
NAD+ <=> NADP+. NADPH + NAD+ <=> NADP+ + NADH (R00112, EC 1.6.1.1). Catalysed by NAD(P) transhydrogenase: sthA (MSHO_51860).
NAD+ => Nicotinamide. NAD+ + Histone N6-acetyl-L-lysine + H2O <=> Nicotinamide + Histone-L-lysine + O-Acetyl-ADP-ribose + H+ (R10633, EC 2.3.1.286). Catalysed by NAD-dependent protein deacetylase/lipoamidase: cobB_1 (MSHO_15010).
NAD+ => Nicotinamide. NAD+ + Protein N6-acetyl-L-lysine + H2O <=> Nicotinamide + Protein lysine + O-Acetyl-ADP-ribose + H+ (R10634, EC 2.3.1.286). Catalysed by NAD-dependent protein deacetylase/lipoamidase: cobB_1.
NAD+ <=> NADP+. NADPH + NAD+ + H+ <=> NADP+ + NADH + H+ (R13176, EC 7.1.1.1). Catalysed by proton-translocating NAD(P)+ transhydrogenase subunit alpha: pntAa (MSHO_14260), pntAB (MSHO_14270); proton-translocating NAD(P)+ transhydrogenase subunit beta: pntB (MSHO_14280).
Nicotinamide-beta-riboside <=> Nicotinamide. Nicotinamide-beta-riboside + Orthophosphate <=> Nicotinamide + alpha-D-Ribose 1-phosphate (R02294, EC 2.4.2.1). Catalysed by purine-nucleoside phosphorylase: punA.
Nicotinamide-beta-riboside => Nicotinamide D-ribonucleotide. ATP + Nicotinamide-beta-riboside <=> ADP + Nicotinamide D-ribonucleotide (R02324, EC 2.7.1.22). Catalysed by HTH-type transcriptional regulator, transcriptional repressor of NAD biosynthesis genes: MSHO_44860.

Compounds on the reference map, across all species:
NAD+; NADP+; Pyruvate; Succinate; L-Aspartate; Glycerone phosphate; Fumarate; Nicotinamide; Propanoate; Succinate semialdehyde; Nicotinate; 4-Aminobutanoate; Nicotinamide D-ribonucleotide; Nicotine; Deamino-NAD+; 2,3-Dimethylmaleate; 6-Hydroxynicotinate; (S)-6-Hydroxynicotine; 2,5-Dihydroxypyridine; Nicotinate D-ribonucleotide; 6-Hydroxypseudooxynicotine; Maleic acid; Maleamate; Methylitaconate; 1-Methylnicotinamide; 2-Methyleneglutarate; (R)-6-Hydroxynicotine; 2,6-Dihydroxypyridine; Nicotinamide-beta-riboside; 2,3,6-Trihydroxypyridine; (2R,3S)-2,3-Dimethylmalate; Quinolinate; 6-Oxo-1,4,5,6-tetrahydronicotinate; Nicotinurate; Iminoaspartate; Nicotinate D-ribonucleoside; N1-Methyl-2-pyridone-5-carboxamide; N1-Methyl-4-pyridone-5-carboxamide; 1-Methylpyrrolinium; 2,6-Dihydroxynicotinate; 2,6-Dihydroxypseudooxynicotine; 4-Methylaminobutyrate; 2,6-Dihydroxy-N-methylmyosmine; Blue pigment; 2-Formylglutarate; (R)-Nicotine; (S)-2-(Hydroxymethyl)glutarate; N-Formylmaleamic acid; 4-Oxo-1-(3-pyridyl)-1-butanone; 3-Succinoylpyridine; 6-Hydroxy-3-succinoylpyridine; Pseudooxynicotine; 3,3'-Bipyridine-2,2',5,5',6,6'-hexol; 5-(N-Methyl-4,5-dihydro-1H-pyrrol-2-yl)pyridin-2-ol; N-Methylmyosmine

Name of this pathway: Nicotinate and nicotinamide metabolism - Mycobacterium shottsii
KEGG pathway msho00760
Class: Metabolism > Metabolism of cofactors and vitamins

Modules complete in this genome:
NAD biosynthesis, aspartate => quinolinate => NAD (M00115)

Related pathways:
Citrate cycle (TCA cycle); Alanine, aspartate and glutamate metabolism; Tryptophan metabolism; Pyruvate metabolism; C5-Branched dibasic acid metabolism
